Nlrc5
Organism: Mus musculus (translated from human by orthology)
Identifier: C3VPR6
Protein name: Protein NLRC5

Regulation collected from pathway and interaction resources:
1. Foxp3 (Forkhead box protein P3) regulates transcription of Nlrc5 [HTRIdb; PMID 20554955]